A KEGG organism pathway
Organism: Alicyclobacillus mengziensis (Prokaryotes > Bacteria > Bacilli > Alicyclobacillus)
Derived from the reference map by orthology, which does not show that the pathway is active here.

Interactions and regulation (reference wiring, genes placed by orthology)
  Orthophosphate is linked to the complex of pstB + pstA + pstC + pstS (relation type not given).
  Molybdate/Tungstate is linked to the complex of JZ786_21250 [wtpB] + JZ786_21255 [wtpA] (relation type not given).
  Lipopolysaccharide is linked to the complex of JZ786_00215 [wzt] + JZ786_00220 [wzm] (relation type not given).
  Alkanesulfonate is linked to JZ786_23040 [ssuA] (relation type not given).
  Fe3+ is linked to the complex of JZ786_03395 [afuC]/JZ786_21245 [afuC] + JZ786_03390 [afuB] + JZ786_03385 [afuA] (relation type not given).
  Heme is linked to the complex of JZ786_17720 [ccmB] + ccsA (relation type not given).
  Maltose/Maltodextrin is linked to ugpC (relation type not given).
  Betaine/Choline/L-Proline is linked to the complex of JZ786_20690 [proV] + JZ786_20685 [proW] + JZ786_15005 [proX] (relation type not given).
  Galactose oligosaccharide/Cyclomaltodextrin/Maltodextrin is linked to the complex of ugpC + JZ786_24020 [ganQ]/JZ786_09175 [ganQ] + JZ786_24025 [ganP]/JZ786_09170 [ganP] + JZ786_24030 [cycB]/JZ786_09165 [cycB] (relation type not given).
  L-Valine/L-Leucine/L-Isoleucine is linked to the complex of JZ786_19120 [livF] + JZ786_19130 [livM] + JZ786_19135 [livH] + JZ786_19145 [livK] (relation type not given).
  Melibiose/Raffinose/Isomaltotriose is linked to the complex of ugpC + JZ786_10655 [msmG]/JZ786_10450 [msmG] + JZ786_10445 [msmF] + JZ786_10440 [msmE] (relation type not given).
  Lactose/L-Arabinose is linked to the complex of JZ786_12545 [lacG] + JZ786_12540 [lacF] + JZ786_12535 [lacE] (relation type not given).
  Mannitol/D-Sorbitol is linked to ugpC (relation type not given).
  Sucrose/Maltose/alpha,alpha-Trehalose is linked to ugpC (relation type not given).
  alpha,alpha-Trehalose/Maltose is linked to the complex of JZ786_21315 [thuG] + JZ786_21320 [thuF] + JZ786_21325 [thuE] (relation type not given).
  Cellobiose is linked to ugpC (relation type not given).
  alpha-1,5-L-Arabinobiose/alpha-1,5-L-Arabinotriose/alpha-1,5-L-Arabinotetraose is linked to ugpC (relation type not given).
  Chitobiose is linked to ugpC (relation type not given).
  D-Glucose/D-Mannose is linked to the complex of ugpC + JZ786_22825 [gtsC] + JZ786_22830 [gtsB] + JZ786_22835 [gtsA] (relation type not given).
  AI-2/D-Ribose/D-Xylose is linked to the complex of JZ786_23505 [rbsA] + JZ786_23500 [rbsC] + JZ786_23510 [rbsB] (relation type not given).
  Biotin is linked to JZ786_03650 [bioY] (relation type not given).
  Biotin is linked to the complex of JZ786_04840 [ecfT] + JZ786_03645 [ecfA1] + JZ786_03650 [bioY] (relation type not given).
  sn-Glycerol 3-phosphate is linked to the complex of JZ786_18870 [ugpE] + JZ786_18865 [ugpA] + JZ786_18875 [ugpB] (relation type not given).

Genes
  JZ786_21255: substrate-binding domain-containing protein [K15495]
  JZ786_21250: ABC transporter permease [K15496]
  JZ786_23040: helix-turn-helix domain-containing protein [K15553]
  JZ786_03385: extracellular solute-binding protein [K02012]
  JZ786_03390: iron ABC transporter permease [K02011]
  JZ786_03395: ABC transporter ATP-binding protein [K02010; EC 7.2.2.7]
  JZ786_21245: ABC transporter ATP-binding protein [K02010; EC 7.2.2.7]
  JZ786_15005: glycine betaine ABC transporter substrate-binding protein [K02002]
  JZ786_20685: proline/glycine betaine ABC transporter permease [K02001]
  JZ786_20690: glycine betaine/L-proline ABC transporter ATP-binding protein [K02000; EC 7.6.2.9]
  ugpC (JZ786_04045): sn-glycerol-3-phosphate ABC transporter ATP-binding protein UgpC [K10112; EC 7.5.2.-]
  JZ786_24030: extracellular solute-binding protein [K15770]
  JZ786_09165: maltose ABC transporter substrate-binding protein [K15770]
  JZ786_24025: sugar ABC transporter permease [K15771]
  JZ786_09170: sugar ABC transporter permease [K15771]
  JZ786_24020: sugar ABC transporter permease [K15772]
  JZ786_09175: sugar ABC transporter permease [K15772]
  JZ786_10440: extracellular solute-binding protein [K10117]
  JZ786_10445: sugar ABC transporter permease [K10118]
  JZ786_10655: carbohydrate ABC transporter permease [K10119]
  JZ786_10450: carbohydrate ABC transporter permease [K10119]
  JZ786_12535: sugar ABC transporter substrate-binding protein [K10188]
  JZ786_12540: sugar ABC transporter permease [K10189]
  JZ786_12545: carbohydrate ABC transporter permease [K10190]
  JZ786_21325: ABC transporter substrate-binding protein [K10236]
  JZ786_21320: sugar ABC transporter permease [K10237]
  JZ786_21315: carbohydrate ABC transporter permease [K10238]
  JZ786_22835: extracellular solute-binding protein [K17315]
  JZ786_22830: sugar ABC transporter permease [K17316]
  JZ786_22825: carbohydrate ABC transporter permease [K17317]
  JZ786_23510: substrate-binding domain-containing protein [K10439]
  JZ786_23500: ABC transporter permease [K10440]
  JZ786_23505: sugar ABC transporter ATP-binding protein [K10441; EC 7.5.2.7]
  JZ786_18875: ABC transporter substrate-binding protein [K05813]
  JZ786_18865: sugar ABC transporter permease [K05814]
  JZ786_18870: carbohydrate ABC transporter permease [K05815]
  pstS (JZ786_17365): phosphate ABC transporter substrate-binding protein PstS [K02040]
  pstC (JZ786_17360): phosphate ABC transporter permease subunit PstC [K02037]
  pstA (JZ786_17355): phosphate ABC transporter permease PstA [K02038]
  pstB (JZ786_17380): phosphate ABC transporter ATP-binding protein [K02036; EC 7.3.2.1]
  JZ786_19145: ABC transporter substrate-binding protein [K01999]
  JZ786_19135: branched-chain amino acid ABC transporter permease [K01997]
  JZ786_19130: branched-chain amino acid ABC transporter permease [K01998]
  JZ786_19120: ABC transporter ATP-binding protein [K01996]
  JZ786_03650: biotin transporter BioY [K03523]
  JZ786_04840: hypothetical protein [K16785]
  JZ786_03645: ATP-binding cassette domain-containing protein [K16786; EC 7.-.-.-]
  JZ786_00220: ABC transporter permease [K09690]
  JZ786_00215: ABC transporter ATP-binding protein [K09691; EC 7.5.2.14]
  ccsA (JZ786_17715): cytochrome c biogenesis protein CcsA [K02195]
  JZ786_17720: heme exporter protein CcmB [K02194]
  JZ786_04005: ABC transporter permease [K09811]
  ftsE (JZ786_04000): cell division ATP-binding protein FtsE [K09812]
  JZ786_03210: ABC transporter ATP-binding protein [K18889]
  JZ786_15980: ATP-binding cassette domain-containing protein [K18889]
  JZ786_18400: ABC transporter ATP-binding protein [K18889]
  JZ786_18520: ABC transporter ATP-binding protein [K18889]
  JZ786_03215: ABC transporter ATP-binding protein [K18890]
  JZ786_15985: ATP-binding cassette domain-containing protein [K18890]
  JZ786_18395: ABC transporter ATP-binding protein [K18890]
  JZ786_18515: ABC transporter ATP-binding protein [K18890]
  cydC (JZ786_21940): thiol reductant ABC exporter subunit CydC [K16012]
  cydD (JZ786_21945): thiol reductant ABC exporter subunit CydD [K16013]

The pathway described above: ABC transporters - Alicyclobacillus mengziensis
KEGG pathway afx02010
Class: Environmental Information Processing > Membrane transport
